Carbohydrate-active enzymes of one genome, by CAZy family (locus or protein name [GenBank protein]).
Glycoside Hydrolases (GH) in 97 proteins; GlycosylTransferases (GT) in 52 proteins; Polysaccharide Lyases (PL) in 5 proteins; Carbohydrate Esterases (CE) in 8 proteins; Carbohydrate-Binding Modules (CBM) in 14 proteins

GH1
  JH279_03030 [WDJ85643.1]
GH2
  JH279_21070 [WDJ85014.1]
  JH279_15690 [WDJ84083.1]
  JH279_16820 [WDJ84276.1]
  JH279_07300 [WDJ86385.1]
GH3
  JH279_06385 [WDJ86232.1]
  JH279_07265 (fragment) [WDJ86379.1]
  JH279_19430 [WDJ84732.1]
  JH279_15695 [WDJ84084.1]
  JH279_07435 (NagZ) [WDJ86412.1]
  JH279_21015 [WDJ87369.1]
  JH279_08055 [WDJ87173.1]
  JH279_09920 [WDJ86852.1]
GH5
  JH279_00155 [WDJ85145.1]
  JH279_00145 [WDJ85143.1]
  JH279_00150 [WDJ85144.1]
  JH279_09935 [WDJ86855.1]
GH5+CBM2
  JH279_18455 [WDJ84572.1]
GH5+CBM63
  JH279_18545 [WDJ84585.1]
GH6
  JH279_16810 [WDJ87301.1]
  JH279_18540 [WDJ87323.1]
GH9
  JH279_13085 [WDJ83640.1]
GH10
  JH279_21080 [WDJ85016.1]
  JH279_21065 [WDJ85013.1]
GH12
  JH279_17790 [WDJ84454.1]
GH13
  JH279_00760 [WDJ85248.1]
  JH279_02130 (TreY) [WDJ85487.1]
  JH279_13530 [WDJ83713.1]
  JH279_00765 (TreS) [WDJ85249.1]
  JH279_13500 [WDJ83708.1]
  JH279_04430 [WDJ87124.1]
  JH279_17700 [WDJ87311.1]
GH15
  JH279_16460 [WDJ84215.1]
  JH279_06325 [WDJ86220.1]
  JH279_20355 [WDJ84897.1]
GH16
  JH279_06940 [WDJ86325.1]
GH18
  JH279_15680 [WDJ84081.1]
GH20
  JH279_15685 [WDJ84082.1]
GH23
  JH279_17920 [WDJ84477.1]
  JH279_14015 [WDJ83795.1]
  JH279_12725 [WDJ83574.1]
GH23+CBM50
  JH279_05675 [WDJ86110.1]
GH28
  JH279_12425 [WDJ83516.1]
  JH279_18180 [WDJ84524.1]
GH29
  JH279_07270 [WDJ86380.1]
  JH279_15675 [WDJ84080.1]
GH30
  JH279_05035 [WDJ86002.1]
  JH279_06320 [WDJ86219.1]
GH31
  JH279_09830 [WDJ86835.1]
GH33
  JH279_15790 [WDJ84097.1]
GH35
  JH279_13185 [WDJ83656.1]
  JH279_15710 [WDJ84086.1]
  JH279_09820 [WDJ86834.1]
GH37
  JH279_18510 (TreA) [WDJ84581.1]
GH39
  JH279_20255 [WDJ84877.1]
GH43
  JH279_21100 [WDJ85019.1]
GH43+CBM91
  JH279_20795 [WDJ84968.1]
  JH279_00840 [WDJ85262.1]
  JH279_21010 [WDJ87368.1]
GH51
  JH279_06955 [WDJ86328.1]
GH53
  JH279_02935 [WDJ85626.1]
  JH279_07305 [WDJ86386.1]
GH67
  JH279_20995 [WDJ87367.1]
GH73
  JH279_10775 (FlgJ) [WDJ87006.1]
GH74
  JH279_09810 [WDJ86832.1]
GH77
  JH279_02125 [WDJ85486.1]
GH84
  JH279_11210 [WDJ83317.1]
GH92
  JH279_21625 [WDJ85102.1]
  JH279_06340 [WDJ86223.1]
  JH279_17620 [WDJ84423.1]
  JH279_15705 [WDJ84085.1]
GH94
  JH279_20865 [WDJ87365.1]
GH95
  JH279_09835 [WDJ86836.1]
GH97
  JH279_16825 [WDJ84277.1]
  JH279_13515 [WDJ83711.1]
GH103
  JH279_18175 (MltB) [WDJ84523.1]
  JH279_21310 [WDJ85051.1]
GH113
  JH279_04080 [WDJ85833.1]
GH125
  JH279_15700 [WDJ87281.1]
GH144
  JH279_12120 [WDJ83464.1]
GH146
  JH279_13150 [WDJ83650.1]
GH158
  JH279_04380 [WDJ85887.1]
GH186
  JH279_21240 [WDJ85044.1]
GHnc
  JH279_02330 [WDJ85522.1]
  JH279_13620 [WDJ87250.1]
  JH279_07215 [WDJ87158.1]
  JH279_03570 [WDJ87112.1]
  JH279_21850 [WDJ87405.1]
  JH279_05980 (MltG) [WDJ86164.1]
  JH279_18170 [WDJ84522.1]
GT1
  JH279_13345 [WDJ83682.1]
  JH279_19695 [WDJ84776.1]
GT2
  JH279_19630 [WDJ84766.1]
  JH279_15550 [WDJ84057.1]
  JH279_05915 (fragment) [WDJ86152.1]
  JH279_18425 (MdoH) [WDJ84567.1]
  JH279_20385 [WDJ84903.1]
  JH279_03180 [WDJ85671.1]
  JH279_13355 [WDJ83684.1]
  JH279_04060 [WDJ85830.1]
  JH279_19080 [WDJ84667.1]
  JH279_05920 (fragment) [WDJ86153.1]
  JH279_03760 [WDJ85773.1]
  JH279_04070 [WDJ85832.1]
  JH279_09415 [WDJ86760.1]
GT2+GT2
  JH279_10695 [WDJ86992.1]
GT2+GTnc
  JH279_15895 [WDJ84117.1]
GT4
  JH279_17610 [WDJ84421.1]
  JH279_13410 [WDJ83693.1]
  JH279_03040 [WDJ85645.1]
  JH279_03720 [WDJ85766.1]
  JH279_03700 [WDJ85763.1]
  JH279_05555 [WDJ86096.1]
  JH279_09445 [WDJ87193.1]
  JH279_09450 [WDJ86766.1]
GT5
  JH279_02110 (GlgA) [WDJ85483.1]
GT9
  JH279_05715 [WDJ86117.1]
GT19
  JH279_07840 (LpxB) [WDJ86487.1]
GT20
  JH279_16465 (OtsA) [WDJ84216.1]
  JH279_16170 (GgpS) [WDJ84162.1]
GT25
  JH279_01100 [WDJ85309.1]
GT26
  JH279_13385 [WDJ83688.1]
GT28
  JH279_04305 (MurG) [WDJ85872.1]
GT30
  JH279_17595 (WaaA) [WDJ84418.1]
GT32
  JH279_13060 [WDJ83636.1]
GT41
  JH279_05080 [WDJ86011.1]
GT51
  JH279_15555 (MtgA) [WDJ84058.1]
  JH279_17160 [WDJ84339.1]
  JH279_15890 (MrcB) [WDJ84116.1]
  JH279_06155 (PbpC) [WDJ87141.1]
GT70
  JH279_13395 [WDJ83690.1]
GT84+GH189+GH94
  JH279_11400 [WDJ83344.1]
GT94
  JH279_13405 [WDJ83692.1]
GT119
  JH279_18205 (RodA) [WDJ84528.1]
  JH279_04300 (FtsW) [WDJ85871.1]
GT121
  JH279_17605 [WDJ84420.1]
  JH279_19085 [WDJ84668.1]
GTnc
  JH279_04035 [WDJ85825.1]
  JH279_17855 [WDJ84466.1]
  JH279_18625 [WDJ84600.1]
  JH279_09260 [WDJ86730.1]
PL1
  JH279_15300 [WDJ84015.1]
  JH279_03900 [WDJ85800.1]
  JH279_03905 (fragment) [WDJ87117.1]
PL3
  JH279_07105 [WDJ86356.1]
PL10
  JH279_00645 (PelA) [WDJ85230.1]
CE4
  JH279_01510 (PuuE) [WDJ85381.1]
CE8
  JH279_00640 [WDJ85229.1]
CE9
  JH279_17940 (NagA) [WDJ84480.1]
CE11
  JH279_04335 [WDJ85878.1]
CE12
  JH279_00865 [WDJ85267.1]
  JH279_00805 [WDJ85255.1]
CE20
  JH279_21000 [WDJ85002.1]
  JH279_09815 [WDJ86833.1]
CBM48+GH13
  JH279_02140 (GlgX) [WDJ85489.1]
  JH279_16620 (GlgX) [WDJ84242.1]
  JH279_02115 [WDJ85484.1]
  JH279_00770 (GlgB) [WDJ85250.1]
  JH279_02120 (TreZ) [WDJ85485.1]
CBM50
  JH279_19290 [WDJ84707.1]
  JH279_19110 [WDJ84673.1]
  JH279_09600 [WDJ86795.1]

Together, these records describe Xanthomonas campestris pv. incanae 8-14.